DNA replication in Thalassolituus oleivorans MIL-1

Class: Genetic information processing. Proteins placed by automatic annotation (unreviewed entries).

Member: ribonucleoside-diphosphate reductase (EC 1.17.4.1). Genes: TOL_2471 (M5E5X1)
  a 2'-deoxyribonucleoside 5'-diphosphate + [thioredoxin]-disulfide + H2O = a ribonucleoside 5'-diphosphate + [thioredoxin]-dithiol [RHEA:23252]
Other members. Genes: TOL_2472 (M5DSH0)
